Nucleotide Metabolism in Desulfovibrio bastinii DSM 16055
Subsystem of EMBL GEMs Desulfovibrio bastinii DSM 16055, a genome-scale metabolic model of Desulfovibrio bastinii DSM 16055. It holds 4 reactions and 4 genes.
The model file names no subsystems; reactions are grouped by the subsystem or pathway that their identifiers have in BiGG, VMH, KEGG or MetaCyc, so a group may be only a fragment of its pathway.

1. Adenylate kinase (Inorganic triphosphate), EC 2.7.4.3
   AMP + Inorganic triphosphate ⇌ ADP + Diphosphate  (cytosol)
   Genes: WP_027179260.1

2. CMP deaminase, EC 3.5.4.12
   CMP + H+ + H2O → Ammonium + UMP  (cytosol)
   Genes: WP_027180355.1

3. CTP synthase  NH3, EC 6.3.4.2
   ATP + Ammonium + UTP → ADP + CTP + 2 H+ + Phosphate  (cytosol)
   Genes: WP_027179649.1

4. 5-Methylcytosine aminohydrolase, EC 3.5.4.1
   H+ + H2O + 5-Methylcytosine ⇌ Ammonium + Thymine  (cytosol)
   Genes: WP_051295036.1

Genes: WP_027179260.1, WP_027180355.1, WP_027179649.1, WP_051295036.1